# Sulfur relay system - Paenibacillus glucanolyticus
KEGG pathway pglu04122
Organism: Paenibacillus glucanolyticus (Prokaryotes > Bacteria > Bacilli > Paenibacillus)
Projected from a reference pathway through KEGG orthologs, so not all of it need apply to this organism.
Only part of this genome's gene assignments is listed here.
Class: Genetic Information Processing > Folding, sorting and degradation

Ubiquitin and ubiquitin-like proteins (Ubls) are signalling messengers that control many cellular functions, such as cell proliferation, apoptosis, and DNA repair. It is suggested that Ub-protein modification evolved from prokaryotic sulfurtransfer systems. Molybdenum cofactor (Moco) and thiamin are sulfur-containing cofactors whose biosynthesis includes a key sulfur transfer step that uses unique sulfur carrier proteins, MoaD and ThiS. Ubiquitin, MoaD, and ThiS are all structurally related proteins whose C-termini are activated through adenylation by homologous E1-like enzymes. s2T biosynthesis may share similar chemistry with Moco and thiamin synthesis. In Saccharomyces cerevisiae, Urm1 and Uba4 function as part of a ubl protein conjugation system, though they have sequence homology to bacterial sulfur-transfer enzymes and the ability to function in sulfur transfer.

Interactions and regulation (reference wiring, genes placed by orthology):
- A3958_16565 [iscS] activates A3958_17480 [thiI].

Genes:
- A3958_17480: tRNA 4-thiouridine(8) synthase ThiI [K03151; EC 2.8.1.4]
- moaC (A3958_04245): cyclic pyranopterin monophosphate synthase [K03637; EC 4.6.1.17]
- A3958_16565: cysteine desulfurase NifS [K04487; EC 2.8.1.7]
